Organism: Acidisphaera rubrifaciens HS-AP3. Proteins placed by automatic annotation (unreviewed entries).

Sub-pathway: (S)-allantoin from urate
Step 1 of 3: factor independent urate hydroxylase (EC 1.7.3.3). Genes: Asru_0599_04 (A0A0D6PA23)
  urate + O2 + H2O = 5-hydroxyisourate + H2O2 [RHEA:21368]

Pathway: urate degradation (purine metabolism) in Acidisphaera rubrifaciens HS-AP3.
